# Thiamine metabolism - Phalacrocorax aristotelis (European shag)
KEGG pathway parx00730
Organism: Phalacrocorax aristotelis (European shag) (Eukaryotes > Animals > Birds > other Neoaves)
Derived from the reference map by orthology, which does not show that the pathway is active here.
Only part of this genome's gene assignments is listed here.
Class: Metabolism > Metabolism of cofactors and vitamins

[Reactions]
  Thiamine => Thiamin diphosphate. ATP + Thiamine <=> AMP + Thiamin diphosphate (R00619, EC 2.7.6.2). Catalysed by thiamine pyrophosphokinase: TPK1 (142052912).
  Thiamin diphosphate => Thiamin monophosphate. Thiamin diphosphate + H2O <=> Thiamin monophosphate + Orthophosphate (R00615, EC 3.6.1.15). Catalysed by nucleoside-triphosphatase: NTPCR (142055474).
  [Enzyme]-cysteine + L-Cysteine => [Enzyme]-S-sulfanylcysteine. [Enzyme]-cysteine + L-Cysteine <=> [Enzyme]-S-sulfanylcysteine + L-Alanine (R07460, EC 2.8.1.7). Catalysed by cysteine desulfurase: NFS1 (142063992).
